NAD biosynthesis in Gilvimarinus DA14

Genome GCF_024204685.1 (Gammaproteobacteria); 6 of 9 orthologous groups present.

- NadB, Aspartate oxidase (COG0029; EC 1.4.3.16): NHM04_RS06420 (WP_254266165.1, 539 aa)
  L-aspartate + O2 = iminosuccinate + H2O2
- NadA, Quinolinate synthase (COG0379; EC 2.5.1.72): NHM04_RS04500 (WP_254265851.1, 355 aa)
  iminosuccinate + dihydroxyacetone phosphate = quinolinate + phosphate + 2 H2O + H(+)
- NadC, Nicotinate-nucleotide pyrophosphorylase (COG0157; EC 2.4.2.19): NHM04_RS14485 (WP_254264469.1, 287 aa)
  nicotinate beta-D-ribonucleotide + CO2 + diphosphate = quinolinate + 5-phospho-alpha-D-ribose 1-diphosphate + 2 H(+)
- NadD, Nicotinate mononucleotide adenylyltransferase (COG1057; EC 2.7.7.18): NHM04_RS15175 (WP_254264598.1, 213 aa)
  nicotinate beta-D-ribonucleotide + ATP + H(+) = deamido-NAD(+) + diphosphate
- NadE, NAD+ synthase (COG0171; EC 6.3.1.5): NHM04_RS08150 (WP_254266483.1, 542 aa)
  deamido-NAD(+) + NH4(+) + ATP = AMP + diphosphate + NAD(+) + H(+)
- PncC, Nicotinamide mononucleotide deamidase (COG1546; EC 3.5.1.42): NHM04_RS17005 (WP_254264945.1, 167 aa)
  beta-nicotinamide D-ribonucleotide + H2O = nicotinate beta-D-ribonucleotide + NH4(+)
Not found in this genome: PncB (COG1488), NadR (COG1056), NadR3 (COG3172)
